Galactose metabolism in Arabidopsis lyrata subsp. lyrata

Class: Carbohydrate metabolism. Proteins placed by automatic annotation (unreviewed entries).

Member: UDP-glucose 4-epimerase (EC 5.1.3.2). Genes: UGE1 (ARALYDRAFT_471431, D7KPC6), ARALYDRAFT_892971 (D7KSA2), UGE3 (ARALYDRAFT_475030, D7KU13), UGE5 (ARALYDRAFT_911410, D7LYU6), UGE2 (ARALYDRAFT_492472, D7M8Z8)
  UDP-alpha-D-glucose = UDP-alpha-D-galactose [RHEA:22168]
Other members. Genes: ARALYDRAFT_658049 (D7MFI8)
